Tricarboxylic acid cycle in Neurospora tetrasperma FGSC 2508

Class: Carbohydrate metabolism. Proteins placed by automatic annotation (unreviewed entries).

Sub-pathway: succinate from succinyl-CoA (ligase route)
Step 1 of 1: succinate--CoA ligase (ADP-forming) (EC 6.2.1.5). Genes: NEUTE1DRAFT_76379 (F8MET0), NEUTE1DRAFT_117246 (F8MP27)
  succinate + ATP + CoA = succinyl-CoA + ADP + phosphate [RHEA:17661]

Sub-pathway: fumarate from succinate (eukaryal route)
Step 1 of 1: succinate dehydrogenase (EC 1.3.5.1). Genes: NEUTE1DRAFT_118669 (F8N0V7), NEUTE1DRAFT_71896 (F8N1V5)
  a quinone + succinate = fumarate + a quinol [RHEA:40523]
